Nucleotide metabolism > purines > GMP biosynthesis > AMP deaminase activities > membrane-associated AMP deaminase (FAC1)
Glycine max, MapMan bin assignment (PLAZA 5.0)

Identifier: 6.1.2.1.1
Parent bin: Nucleotide metabolism > purines > GMP biosynthesis > AMP deaminase activities

Genes assigned to this bin (6):
Glyma.13G071100 Glyma.18G127333 LOC100786290 LOC100789965 LOC100793831 LOC102659768
